S-adenosyl-L-methionine biosynthesis in Vreelandella azerica

Class: Amino-acid biosynthesis. Proteins placed by automatic annotation (unreviewed entries).

Sub-pathway: S-adenosyl-L-methionine from L-methionine
Step 1 of 1: methionine adenosyltransferase (EC 2.5.1.6). Genes: metK (HLB35_05770, A0A7Y3TZ87)
  L-methionine + ATP + H2O = S-adenosyl-L-methionine + phosphate + diphosphate [RHEA:21080]
